# Amino sugar and nucleotide sugar metabolism - Halorarum halophilum
KEGG pathway halg00520
Organism: Halorarum halophilum (Prokaryotes > Archaea > Methanobacteriota > Halorarum)
Genes are placed on KEGG's reference pathway by orthology. The organism may not use every step.
Class: Metabolism > Carbohydrate metabolism

UDP-GlcNAc biosynthesis, prokaryotes, Fru-6P => UDP-GlcNAc (module M00909, complete in this genome)
1. D-Fructose 6-phosphate => D-Glucosamine 6-phosphate. L-Glutamine + D-Fructose 6-phosphate <=> L-Glutamate + D-Glucosamine 6-phosphate (R00768, EC 2.6.1.16). Catalysed by glutamine---fructose-6-phosphate transaminase (isomerizing): glmS (HUG10_19305), glmS (HUG10_19480), glmS (HUG10_14680).
2. D-Glucosamine 6-phosphate <=> alpha-D-Glucosamine 1-phosphate. alpha-D-Glucosamine 1-phosphate <=> D-Glucosamine 6-phosphate (R02060, EC 5.4.2.10). Catalysed by phosphoglucosamine mutase: glmM (HUG10_19320), glmM (HUG10_19500), glmM (HUG10_07365).
3. alpha-D-Glucosamine 1-phosphate => N-Acetyl-alpha-D-glucosamine 1-phosphate. Acetyl-CoA + alpha-D-Glucosamine 1-phosphate <=> CoA + N-Acetyl-alpha-D-glucosamine 1-phosphate (R05332, EC 2.3.1.157). Catalysed by UDP-N-acetylglucosamine diphosphorylase / glucose-1-phosphate thymidylyltransferase / UDP-N-acetylgalactosamine diphosphorylase / glucosamine-1-phosphate N-acetyltransferase / galactosamine-1-phosphate N-acetyltransferase: HUG10_19495, HUG10_21365, HUG10_14685.
4. N-Acetyl-alpha-D-glucosamine 1-phosphate => UDP-N-acetyl-alpha-D-glucosamine. UTP + N-Acetyl-alpha-D-glucosamine 1-phosphate <=> Diphosphate + UDP-N-acetyl-alpha-D-glucosamine (R00416, EC 2.7.7.23). Catalysed by UDP-N-acetylglucosamine diphosphorylase / glucose-1-phosphate thymidylyltransferase / UDP-N-acetylgalactosamine diphosphorylase / glucosamine-1-phosphate N-acetyltransferase / galactosamine-1-phosphate N-acetyltransferase: HUG10_19495, HUG10_21365, HUG10_14685.

UDP-GalNAc biosynthesis, Fru-6P => UDP-GalNAc (module M01002, partly present)
1. D-Fructose 6-phosphate => D-Glucosamine 6-phosphate. Reaction R00768 (glmS), as in step 1 of module M00909.
2. D-Glucosamine 6-phosphate <=> D-Galactosamine 6-phosphate. Reaction R12220. No gene is listed for this step.
3. D-Galactosamine 6-phosphate <=> alpha-D-Galactosamine 1-phosphate. Reaction R12221. No gene is listed for this step.
4. alpha-D-Galactosamine 1-phosphate => N-Acetyl-alpha-D-galactosamine 1-phosphate. Acetyl-CoA + alpha-D-Galactosamine 1-phosphate <=> CoA + N-Acetyl-alpha-D-galactosamine 1-phosphate (R12242, EC 2.3.1.276). Catalysed by UDP-N-acetylglucosamine diphosphorylase / glucose-1-phosphate thymidylyltransferase / UDP-N-acetylgalactosamine diphosphorylase / glucosamine-1-phosphate N-acetyltransferase / galactosamine-1-phosphate N-acetyltransferase: HUG10_19495, HUG10_21365, HUG10_14685.
5. N-Acetyl-alpha-D-galactosamine 1-phosphate <=> UDP-N-acetyl-D-galactosamine. UTP + N-Acetyl-alpha-D-galactosamine 1-phosphate <=> Diphosphate + UDP-N-acetyl-D-galactosamine (R10183, EC 2.7.7.83). Catalysed by UDP-N-acetylglucosamine diphosphorylase / glucose-1-phosphate thymidylyltransferase / UDP-N-acetylgalactosamine diphosphorylase / glucosamine-1-phosphate N-acetyltransferase / galactosamine-1-phosphate N-acetyltransferase: HUG10_19495, HUG10_21365, HUG10_14685.

UDP-Glc biosynthesis, Glc => UDP-Glc (module M00549, partly present)
1. alpha-D-Glucose => alpha-D-Glucose 6-phosphate. ATP + alpha-D-Glucose <=> ADP + alpha-D-Glucose 6-phosphate (R01786, EC 2.7.1.2). Catalysed by glucokinase: HUG10_16775.
2. alpha-D-Glucose 6-phosphate <=> D-Glucose 1-phosphate. D-Glucose 1-phosphate <=> alpha-D-Glucose 6-phosphate (R00959, EC 5.4.2.2). Catalysed by phosphomannomutase / phosphoglucomutase: glmM (HUG10_12635).
3. D-Glucose 1-phosphate <=> UDP-glucose. Reaction R00289. No gene is listed for this step.

GDP-Man biosynthesis, Man => GDP-Man (module M01015, partly present)
1. D-Mannose => D-Mannose 6-phosphate. Reaction R01326. No gene is listed for this step.
2. D-Mannose 6-phosphate <=> D-Mannose 1-phosphate (R01818, EC 5.4.2.8). Catalysed by phosphomannomutase / phosphoglucomutase: glmM.
3. D-Mannose 1-phosphate <=> GDP-mannose. GTP + D-Mannose 1-phosphate <=> Diphosphate + GDP-mannose (R00885, EC 2.7.7.13). Catalysed by mannose-1-phosphate guanylyltransferase: HUG10_13660.

Further reactions
* UDP-glucose => UDP-glucuronate. UDP-glucose + H2O + 2 NAD+ <=> UDP-glucuronate + 2 NADH + 2 H+ (R00286, EC 1.1.1.22). Catalysed by UDPglucose 6-dehydrogenase: HUG10_07465, HUG10_14575.
* UDP-glucose <=> UDP-alpha-D-galactose (R00291, EC 5.1.3.2). Catalysed by UDP-glucose 4-epimerase: HUG10_05415, HUG10_06480, HUG10_14655, HUG10_18355.
* UDP-N-acetyl-alpha-D-glucosamine <=> UDP-N-acetyl-D-mannosamine (R00420, EC 5.1.3.14). Catalysed by UDP-N-acetylglucosamine 2-epimerase (non-hydrolysing): wecB (HUG10_07510), wecB (HUG10_14630).
* alpha-D-Glucose 6-phosphate <=> beta-D-Fructose 6-phosphate (R02740, EC 5.3.1.9). Catalysed by glucose-6-phosphate isomerase: HUG10_10320.
* alpha-D-Glucose 6-phosphate <=> D-Fructose 6-phosphate (R13199, EC 5.3.1.9). Catalysed by glucose-6-phosphate isomerase: HUG10_10320.
* D-Glucose 1-phosphate => dTDP-glucose. dTTP + D-Glucose 1-phosphate <=> Diphosphate + dTDP-glucose (R02328, EC 2.7.7.24). Catalysed by UDP-N-acetylglucosamine diphosphorylase / glucose-1-phosphate thymidylyltransferase / UDP-N-acetylgalactosamine diphosphorylase / glucosamine-1-phosphate N-acetyltransferase / galactosamine-1-phosphate N-acetyltransferase: HUG10_19495, HUG10_21365, HUG10_14685.
* UDP-glucose => UDP-6-sulfoquinovose. UDP-glucose + Sulfite <=> UDP-6-sulfoquinovose + H2O (R05775, EC 3.13.1.1). Catalysed by UDP-sulfoquinovose synthase: HUG10_14640.
* Arabinan => L-Arabinose. Arabinan + H2O <=> Arabinan + L-Arabinose (R01762, EC 3.2.1.55). Catalysed by alpha-L-arabinofuranosidase: HUG10_09720.
* D-Fructose => D-Fructose 6-phosphate. ATP + D-Fructose <=> ADP + D-Fructose 6-phosphate (R00760, EC 2.7.1.4). Catalysed by fructokinase: HUG10_08100.

Other genes on the map
* HUG10_20645: nucleotide sugar dehydrogenase [K02472; EC 1.1.1.336]
* HUG10_07505: nucleotide sugar dehydrogenase [K02472; EC 1.1.1.336]
* HUG10_19270: nucleotide sugar dehydrogenase [K02474; EC 1.1.1.136, 1.1.1.-]
* HUG10_18415: DegT/DnrJ/EryC1/StrS family aminotransferase [K13010; EC 2.6.1.102]
* HUG10_19250: DegT/DnrJ/EryC1/StrS family aminotransferase [K13010; EC 2.6.1.102]

Compounds on the reference map, across all species
UDP-glucose; D-Glucose; UDP-N-acetyl-alpha-D-glucosamine; UDP-alpha-D-galactose; D-Fructose 6-phosphate; D-Fructose; GDP-mannose; D-Glucose 1-phosphate; CMP-N-acetylneuraminate; N-Acetyl-D-glucosamine; D-Mannose; UDP-glucuronate; D-Xylose; UDP-D-xylose; D-Glucuronate; UDP-N-acetyl-D-galactosamine; D-Arabinose; L-Arabinose; alpha-D-Glucose; N-Acetylneuraminate; D-Mannose 6-phosphate; GDP-L-fucose; D-Glucosamine; D-Galacturonate; D-Glucosamine 6-phosphate; N-Acetyl-D-glucosamine 6-phosphate; GDP-glucose; alpha-D-Galactose 1-phosphate; Chitin; ADP-glucose; CDP-glucose; UDP-D-galacturonate; D-Mannose 1-phosphate; N-Acetyl-D-mannosamine; alpha-D-Glucose 6-phosphate; Pectin; Chitosan; UDP-L-arabinose; GDP-D-mannuronate; alpha-D-Galactose; Ferricytochrome b5; Ferrocytochrome b5; L-Fucose; UDP-N-acetylmuramate; N-Acetyl-D-galactosamine; UDP-N-acetyl-D-mannosamine; CDP-4-dehydro-6-deoxy-D-glucose; GDP-4-dehydro-6-deoxy-D-mannose; UDP-apiose; Chitobiose; CDP-abequose; UDP-L-rhamnose; GDP-L-galactose; 1,4-beta-D-Xylan; Arabinan; N-Acetylmuramate; GDP-6-deoxy-D-talose; L-Fucose 1-phosphate; GDP-6-deoxy-D-mannose; N-Glycoloyl-neuraminate; CDP-3,6-dideoxy-D-glucose; CDP-3,6-dideoxy-D-mannose; CMP-N-glycoloylneuraminate; UDP-alpha-D-galactofuranose; beta-L-Arabinose 1-phosphate; 1-Phospho-alpha-D-galacturonate; UDP-4-dehydro-6-deoxy-D-glucose; N-Acetyl-D-mannosamine 6-phosphate; CDP-4-dehydro-3,6-dideoxy-D-glucose; N-Acetyl-alpha-D-glucosamine 1-phosphate; UDP-N-acetyl-2-amino-2-deoxy-D-glucuronate; UDP-2-acetamido-4-dehydro-2,6-dideoxyglucose; UDP-2-acetamido-4-amino-2,4,6-trideoxy-alpha-D-glucose; UDP-N-acetyl-3-(1-carboxyvinyl)-D-glucosamine; D-Glucuronate 1-phosphate; D-Glucosaminide; alpha-D-Glucosamine 1-phosphate; UDP-N-acetyl-D-mannosaminouronate; N-Acetylneuraminate 9-phosphate; D-Galactosamine 6-phosphate; UDP-6-sulfoquinovose; UDP-N-acetyl-D-galactosaminuronic acid; GDP-L-gulose; UDP-L-Ara4N; UDP-L-Ara4FN; UDP-L-Ara4O; Undecaprenyl phosphate alpha-L-Ara4FN; Undecaprenyl phosphate alpha-L-Ara4N; alpha-D-Arabinopyranose 1-phosphate; N-Acetylmuramic acid 6-phosphate; GDP-D-arabinopyranose; CDP-4-dehydro-3,6-dideoxy-D-glucose epimer; CDP-ascarylose; UDP-4-keto-rhamnose; N-Acetyl-alpha-D-galactosamine 1-phosphate; UDP-L-arabinofuranose; UDP-2,3-diacetamido-2,3-dideoxy-alpha-D-glucuronate; UDP-2,3-diacetamido-2,3-dideoxy-alpha-D-mannuronate; 1,6-Anhydro-N-acetyl-beta-muramate; UDP-2-acetamido-2,6-dideoxy-beta-L-arabino-hexos-4-ulose; UDP-4-amino-4,6-dideoxy-N-acetyl-beta-L-altrosamine; UDP-2,4-bis(acetamido)-2,4,6-trideoxy-beta-L-altropyranose; 2,4-Bis(acetamido)-2,4,6-trideoxy-beta-L-altropyranose; Pseudaminic acid; CMP-pseudaminic acid; UDP-N,N'-diacetylbacillosamine; UDP-2-acetamido-3-amino-2,3-dideoxy-alpha-D-glucuronate; UDP-2-acetamido-2-deoxy-alpha-D-ribo-hex-3-uluronate; N,N'-Diacetyllegionaminate; CMP-N,N'-diacetyllegionaminate; 2,4-Diacetamido-2,4,6-trideoxy-D-mannopyranose; GDP-4-amino-4,6-dideoxy-alpha-D-mannose; GDP-4-acetamido-4,6-dideoxy-alpha-D-mannose; 3-Deoxy-D-glycero-D-galacto-non-2-ulopyranosonate; N-Acetylmuramic acid alpha-1-phosphate; 3-Deoxy-D-glycero-D-galacto-non-2-ulopyranosonate 9-phosphate; CMP-3-deoxy-D-glycero-D-galacto-non-2-ulopyranosonate; alpha-D-Galactosamine 1-phosphate

Modules complete in this genome
* UDP-GlcNAc biosynthesis, prokaryotes, Fru-6P => UDP-GlcNAc (M00909)

Related pathways
* Glycolysis / Gluconeogenesis; Pentose and glucuronate interconversions; Fructose and mannose metabolism; Galactose metabolism; Ascorbate and aldarate metabolism; Starch and sucrose metabolism
